A KEGG organism pathway
Organism: Alkalilimnicola ehrlichii (Prokaryotes > Bacteria > other Gammaproteobacteria > Alkalilimnicola)
Projected from a reference pathway through KEGG orthologs, so not all of it need apply to this organism.

## Reactions
  3-Oxo-OPC8-CoA => OPC6-CoA. OPC6-CoA + Acetyl-CoA <=> CoA + 3-Oxo-OPC8-CoA (R07891, EC 2.3.1.16). Catalysed by acetyl-CoA acyltransferase: Mlg_2110, Mlg_2125.
  3-Oxo-OPC6-CoA => OPC4-CoA. OPC4-CoA + Acetyl-CoA <=> CoA + 3-Oxo-OPC6-CoA (R07895, EC 2.3.1.16). Catalysed by acetyl-CoA acyltransferase: Mlg_2110, Mlg_2125.
  3-Oxo-OPC4-CoA => (+)-7-Isojasmonic acid CoA. (+)-7-Isojasmonic acid CoA + Acetyl-CoA <=> CoA + 3-Oxo-OPC4-CoA (R07899, EC 2.3.1.16). Catalysed by acetyl-CoA acyltransferase: Mlg_2110, Mlg_2125.

The pathway described above: alpha-Linolenic acid metabolism - Alkalilimnicola ehrlichii
KEGG pathway aeh00592
Class: Metabolism > Lipid metabolism
